One subsystem of AGORA2 Escherichia albertii EC06 170, a genome-scale metabolic model of Escherichia albertii EC06 170, version 2.01: 19 reactions and 17 genes.

1. Methyltransferase, EC 2.1.1.-
   5 Methyltetrahydropteroyltri L glutamate + S-Adenosyl-L-homocysteine + H+ <-> S-Adenosyl-L-methionine + Tetrahydropteroyltri L glutamate  (cytosol)
   Genes: Escherichia_albertii_EC06_170__.RAST.CDS.3886
   MetaNetX MNXR29256

2. S-adenosylhomocysteine nucleosidase reversible, EC 3.2.2.9
   S-Adenosyl-L-homocysteine + H2O <-> Adenine + S-Ribosyl-L-homocysteine  (cytosol)
   Genes: Escherichia_albertii_EC06_170__.RAST.CDS.173 and Escherichia_albertii_EC06_170__.RAST.CDS.173
   MetaNetX MNXR579

3. S-ribosylhomocysteine cleavage enzyme, EC 4.4.1.21
   S-Ribosyl-L-homocysteine -> 4,5-dihydroxy-2,3-pentanedione + L-homocysteine  (cytosol)
   Genes: Escherichia_albertii_EC06_170__.RAST.CDS.2706
   MetaNetX MNXR4623

4. 5-MethyltetrahydrofolateL-homocysteine S-methyltransferase, EC 2.1.1.13
   5-Methyltetrahydrofolate + L-homocysteine <-> H+ + L-methionine + 5,6,7,8-Tetrahydrofolate  (cytosol)
   Genes: Escherichia_albertii_EC06_170__.RAST.CDS.4062
   MetaNetX MNXR3495

5. Methionine Adenosyltransferase, EC 2.5.1.6
   ATP + H2O + L-methionine -> S-Adenosyl-L-methionine + phosphate + Diphosphate  (cytosol)
   Genes: Escherichia_albertii_EC06_170__.RAST.CDS.2962
   Rhea 21083; KEGG R00177; MetaNetX MNXR101407

6. L-methionine-S-oxide reductase, reversible, EC 1.8.4.13, 1.8.4.14
   L-Methionine Sulfoxide + Reduced thioredoxin <-> H2O + L-methionine + Oxidized thioredoxin  (cytosol)
   Genes: Escherichia_albertii_EC06_170__.RAST.CDS.4375
   MetaNetX MNXR83306

7. cysteine synthase (Thiosulfate), EC 2.5.1.47
   O-Acetyl-L-serine + Reduced thioredoxin + thiosulfate(2-) <-> Acetate + L-cysteine + H+ + Sulfite + Oxidized thioredoxin  (cytosol)
   Genes: Escherichia_albertii_EC06_170__.RAST.CDS.2475
   MetaNetX MNXR82091

8. Cysteine Desulfhydrase, EC 4.4.1.1
   L-cysteine + H2O -> Hydrogen sulfide + Ammonium + Pyruvate  (cytosol)
   Genes: Escherichia_albertii_EC06_170__.RAST.CDS.3059
   MetaNetX MNXR82085

9. cysteine synthase, EC 2.5.1.47
   O-Acetyl-L-serine + Hydrogen sulfide -> Acetate + L-cysteine + H+  (cytosol)
   Genes: Escherichia_albertii_EC06_170__.RAST.CDS.2475 or Escherichia_albertii_EC06_170__.RAST.CDS.2483
   MetaNetX MNXR30965

10. O-Acetyl-L-homoserine succinate-lyase (adding cysteine), EC 2.5.1.48
   O-Acetyl-L-homoserine + L-cysteine -> Acetate + L-cystathionine + H+  (cytosol)
   Genes: Escherichia_albertii_EC06_170__.RAST.CDS.3993
   MetaNetX MNXR79604

11. cystathionine b-lyase, EC 4.4.1.8
   L-cystathionine + H2O -> L-homocysteine + Ammonium + Pyruvate  (cytosol)
   Genes: Escherichia_albertii_EC06_170__.RAST.CDS.3059
   MetaNetX MNXR93712

12. 5 methyltetrahydropteroyltriglutamate homocysteine S methyltransferase, EC 2.1.1.14
   5 Methyltetrahydropteroyltri L glutamate + L-homocysteine -> L-methionine + Tetrahydropteroyltri L glutamate  (cytosol)
   Genes: Escherichia_albertii_EC06_170__.RAST.CDS.3886
   MetaNetX MNXR7613

13. O-succinylhomoserine lyase reversible, EC 4.2.99.9
   L-cysteine + O-Succinyl-L-homoserine <-> L-cystathionine + H+ + Succinate  (cytosol)
   Genes: Escherichia_albertii_EC06_170__.RAST.CDS.3993
   MetaNetX MNXR15065

14. O-succinylhomoserine lyase (elimination), reversible, EC 4.2.99.9
   H2O + O-Succinyl-L-homoserine <-> 2-Oxobutanoate + H+ + Ammonium + Succinate  (cytosol)
   Genes: Escherichia_albertii_EC06_170__.RAST.CDS.3993
   MetaNetX MNXR84197

15. homoserine O-succinyltransferase, EC 2.3.1.46
   L-homoserine + Succinyl-CoA -> CoA + O-Succinyl-L-homoserine  (cytosol)
   Genes: Escherichia_albertii_EC06_170__.RAST.CDS.4057
   MetaNetX MNXR3051

16. RE3009C
   Phosphoadenosine phosphosulfate + Reduced thioredoxin -> 2 H+ + adenosine 3,5-bismonophosphate(4-) + Sulfite + Oxidized thioredoxin  (cytosol)
   Genes: unknown gene and Escherichia_albertii_EC06_170__.RAST.CDS.2770
   MetaNetX MNXR83571

17. Serine acetyltransferase (EC 2.3.1.30)
   Acetyl-CoA + L-serine -> O-Acetyl-L-serine + CoA  (cytosol)
   Genes: Escherichia_albertii_EC06_170__.RAST.CDS.3669
   MetaNetX MNXR4808

18. 2-keto-4-methylthiobutyrate transamination, EC 2.6.1.5, 2.6.1.57
   2-keto-4-methylthiobutyrate + L-glutamate -> 2-Oxoglutarate + L-methionine  (cytosol)
   Genes: Escherichia_albertii_EC06_170__.RAST.CDS.579
   KEGG R07396; MetaNetX MNXR95923

19. L-Serine Ammonia-Lyase Ec:4.3.1.17
   L-serine -> Ammonium + Pyruvate  (cytosol)
   Genes: (Escherichia_albertii_EC06_170__.RAST.CDS.2798 or Escherichia_albertii_EC06_170__.RAST.CDS.1793 or Escherichia_albertii_EC06_170__.RAST.CDS.3171) and (Escherichia_albertii_EC06_170__.RAST.CDS.2798 or Escherichia_albertii_EC06_170__.RAST.CDS.1793 or Escherichia_albertii_EC06_170__.RAST.CDS.3171)
   MetaNetX MNXR84190

Subsystem: Methionine and cysteine metabolism